Organism: Triticum dicoccoides
Source: MapMan bin assignment (PLAZA 5.0)

TRNA/rRNA cytidine acetyltransferase (2):
- TRIDC4AG006050
- TRIDC4BG045790

Adaptor protein (2):
- LOC119362484 (uncharacterized LOC119362484)
- LOC119353345 (THUMP domain-containing protein 1 homolog)

MapMan bin: RNA processing > RNA modification > acetylation
Identifier: 16.5.9
Parent bin: RNA processing > RNA modification
Child terms with annotated genes: RNA processing > RNA modification > acetylation > tRNA/rRNA cytidine acetyltransferase (2); RNA processing > RNA modification > acetylation > adaptor protein (2)
